MapMan bin: Vesicle trafficking > ER export trafficking > vesicle tethering > TRAPP-I tethering complex > component TRAPPC4/TRS23
Species: Panicum hallii
Database: MapMan bin assignment (PLAZA 5.0)
Identifier: 22.1.3.1.4
Parent bin: Vesicle trafficking > ER export trafficking > vesicle tethering > TRAPP-I tethering complex

Genes assigned to this bin (2):
- Pahal.4G325000
- Pahal.7G149200
